Murein Biosynthesis in Sphingomonas soli NBRC 100801
Subsystem of EMBL GEMs Sphingomonas soli NBRC 100801, a genome-scale metabolic model of Sphingomonas soli NBRC 100801. It holds 12 reactions and 9 genes.
The model file names no subsystems; reactions are grouped by the subsystem or pathway that their identifiers have in BiGG, VMH, KEGG or MetaCyc, so a group may be only a fragment of its pathway.

reaction | equation | compartment | EC | gene rule | PMID
Murein D,D-carboxypeptidase (murein5p3p) (periplasm) | H2O + Two linked disacharide pentapeptide and tripeptide murein units (uncrosslinked, middle of chain) → D-Alanine + Two linked disacharide tetrapeptide and tripeptide murein units (uncrosslinked, middle of chain) | periplasm | 3.4.16.4 | WP_066793850.1 or WP_066795485.1 | -
Murein L,D-carboxypeptidase (murein4p3p) (periplasm) | H2O + Two linked disacharide tetrapeptide and tripeptide murein units (uncrosslinked, middle of chain) → D-Alanine + Two linked disacharide tripeptide murein units (uncrosslinked, middle of chain) | periplasm | 3.4.17.13 | - | -
Murein polymerizing transglycosylase | 2 Undecaprenyl-diphospho-N-acetylmuramoyl-(N-acetylglucosamine)-L-ala-D-glu-meso-2,6-diaminopimeloyl-D-ala-D-ala [cytosol] → 2 H+ [cytosol] + 2 Undecaprenyl diphosphate [cytosol] + Two linked disacharide pentapeptide murein units (uncrosslinked, middle of chain) [periplasm] | several | - | WP_066798409.1 or WP_066799287.1 or WP_066799928.1 or (WP_066793376.1 and WP_066799928.1) | -
Murein crosslinking transpeptidase 1A:(A2pm->D-ala) (periplasm) | Two linked disacharide pentapeptide murein units (uncrosslinked, middle of chain) → D-Alanine + Two disacharide linked murein units, pentapeptide crosslinked tetrapeptide (A2pm->D-ala) (middle of chain) | periplasm | - | WP_066795849.1 or WP_066796541.1 or WP_066799287.1 | -
Murein D,D-carboxypeptidase (murein5px4p) (periplasm) | H2O + Two disacharide linked murein units, pentapeptide crosslinked tetrapeptide (A2pm->D-ala) (middle of chain) → D-Alanine + Two disacharide linked murein units, tetrapeptide corsslinked tetrapeptide (A2pm->D-ala) (middle of chain) | periplasm | 3.4.16.4 | WP_066793850.1 or WP_066795485.1 | -
Murein crosslinking transpeptidase 1B:(A2pm->A2pm) (periplasm) | Two linked disacharide pentapeptide murein units (uncrosslinked, middle of chain) → D-Alanyl-D-alanine + Two disacharide linked murein units, pentapeptide corsslinked tripeptide (A2pm->A2pm) (middle of chain) | periplasm | - | WP_066795849.1 or WP_066799287.1 | -
Murein D,D-carboxypeptidase (murein5p5p) (periplasm) | H2O + Two linked disacharide pentapeptide murein units (uncrosslinked, middle of chain) → D-Alanine + Two linked disacharide pentapeptide and tetrapeptide murein units (uncrosslinked, middle of chain) | periplasm | 3.4.16.4 | WP_066793850.1 or WP_066795485.1 | -
Murein D,D-carboxypeptidase (murein5p4p) (periplasm) | H2O + Two linked disacharide pentapeptide and tetrapeptide murein units (uncrosslinked, middle of chain) → D-Alanine + Two linked disacharide tetrapeptide murein units (uncrosslinked, middle of chain) | periplasm | 3.4.16.4 | WP_066793850.1 or WP_066795485.1 | -
Murein L,D-carboxypeptidase (murein4p4p) (periplasm) | H2O + Two linked disacharide tetrapeptide murein units (uncrosslinked, middle of chain) → D-Alanine + Two linked disacharide tetrapeptide and tripeptide murein units (uncrosslinked, middle of chain) | periplasm | 3.4.17.13 | - | -
Murein polymerizing transglycosylase 2 (three linked units) | Undecaprenyl-diphospho-N-acetylmuramoyl-(N-acetylglucosamine)-L-ala-D-glu-meso-2,6-diaminopimeloyl-D-ala-D-ala [cytosol] + Two linked disacharide pentapeptide murein units (uncrosslinked, middle of chain) [periplasm] → H+ [cytosol] + Undecaprenyl diphosphate [cytosol] + Three linked disacharide pentapeptide murein units (uncrosslinked, middle of chain) [periplasm] | several | - | WP_066799287.1 or WP_066799928.1 or WP_083942781.1 or (WP_066793376.1 and WP_066799928.1) | -
Murein crosslinking transpeptidase 1A:(A2pm->D-ala) (periplasm) | Three linked disacharide pentapeptide murein units (uncrosslinked, middle of chain) → 2 D-Alanine + Three disacharide linked murein units (pentapeptide crosslinked tetrapeptide (A2pm->D-ala) tetrapeptide corsslinked tetrapeptide (A2pm->D-ala)) (middle of chain) | periplasm | - | WP_066795849.1 or WP_066796541.1 or WP_066799287.1 | -
Murein D,D-carboxypeptidase (murein5px4px4p) (periplasm) | H2O + Three disacharide linked murein units (pentapeptide crosslinked tetrapeptide (A2pm->D-ala) tetrapeptide corsslinked tetrapeptide (A2pm->D-ala)) (middle of chain) → D-Alanine + Three disacharide linked murein units (tetrapeptide crosslinked tetrapeptide (A2pm->D-ala) & tetrapeptide corsslinked tetrapeptide (A2pm->D-ala)) (middle of chain) | periplasm | 3.4.16.4 | WP_066793850.1 or WP_066795485.1 | -

Genes: WP_066795849.1, WP_066796541.1, WP_066799287.1, WP_066793850.1, WP_066795485.1, WP_066798409.1, WP_066799928.1, WP_066793376.1, WP_083942781.1